Organism: Oryza sativa Kitaake
Source: MapMan bin assignment (PLAZA 5.0)

Genes assigned to this bin (1):
- OsKitaake08g134800

MapMan bin: RNA processing > messenger ribonucleoparticle (mRNP) export > TREX/THO mRNP trafficking complex > mRNA export adaptor activities > UAP56-associated factor (UIEF)
Identifier: 16.10.1.2.2
Parent bin: RNA processing > messenger ribonucleoparticle (mRNP) export > TREX/THO mRNP trafficking complex > mRNA export adaptor activities
